Disease: keratomalacia
Species: Mus musculus
Database: Rat Genome Database disease ontology annotations
Identifier: DOID:11267
Synonyms: Retinol Deficiency; Xerotic Keratitis
Parent terms: is a corneal degeneration; is a Vitamin A Deficiency
Evidence codes: ISO sequence orthology

Genes annotated directly (1):
- Rbp4 (retinol binding protein 4, plasma): ISO from CTD PMID:9888420
